MapMan bin: Amino acid metabolism > biosynthesis > aspartate family > asparagine
Species: Malus domestica
Database: MapMan bin assignment (PLAZA 5.0)
Identifier: 4.1.2.1
Parent bin: Amino acid metabolism > biosynthesis > aspartate family
Child terms with annotated genes: Amino acid metabolism > biosynthesis > aspartate family > asparagine > glutamine-dependent asparagine synthetase (4); Amino acid metabolism > biosynthesis > aspartate family > asparagine > L-asparaginase (4); Amino acid metabolism > biosynthesis > aspartate family > asparagine > asparagine aminotransaminase (2); Amino acid metabolism > biosynthesis > aspartate family > asparagine > omega-amidase (4)

Amino acid metabolism > biosynthesis > aspartate family > asparagine > glutamine-dependent asparagine synthetase (4):
- MD11G1070800
- MD01G1029700
- MD15G1324200
- MD03G1066000

Amino acid metabolism > biosynthesis > aspartate family > asparagine > L-asparaginase (4):
- MD06G1205300
- MD06G1205500
- MD08G1092600
- MD15G1077000

Amino acid metabolism > biosynthesis > aspartate family > asparagine > asparagine aminotransaminase (2):
- MD11G1194500
- MD03G1168700

Amino acid metabolism > biosynthesis > aspartate family > asparagine > omega-amidase (4):
MD08G1069600, MD09G1185100, MD15G1052500, MD15G1052400
